A KEGG organism pathway
Organism: Bacillus nitratireducens (Prokaryotes > Bacteria > Bacilli > Bacillus)
Genes are placed on KEGG's reference pathway by orthology. The organism may not use every step.

Reaction sequence 1:
(1) Nitrate <=> Nitrite. Nitrite + Acceptor + H2O <=> Nitrate + Reduced acceptor (R00798, EC 1.7.99.-). Catalysed by nitrate reductase / nitrite oxidoreductase, alpha subunit: GSN03_10395; nitrate reductase / nitrite oxidoreductase, beta subunit: narH (GSN03_10400); nitrate reductase gamma subunit: narI (GSN03_10410).
(2) Nitrite => Ammonia. Ammonia + 2 H2O + 6 Oxidized ferredoxin <=> Nitrite + 6 Reduced ferredoxin + 6 H+ (R00790, EC 1.7.7.1). Catalysed by ferredoxin-nitrite reductase: GSN03_07230. Alternatively: Ammonia + 3 NAD+ + 2 H2O <=> Nitrite + 3 NADH + 3 H+ (R00787, EC 1.7.1.4). Catalysed by nitrite reductase [NAD(P)H] small subunit: nirD (GSN03_10480); nitrite reductase [NAD(P)H] large subunit: nirB (GSN03_10485). Alternatively: Ammonia + 3 NADP+ + 2 H2O <=> Nitrite + 3 NADPH + 3 H+ (R00789, EC 1.7.1.4). Catalysed by nitrite reductase [NAD(P)H] small subunit: nirD; nitrite reductase [NAD(P)H] large subunit: nirB.

Further reactions:
  Nitrate => Nitrite. Nitrate + Hydroquinone <=> Nitrite + Quinone + H2O (R09497, EC 1.7.5.1). Catalysed by nitrate reductase / nitrite oxidoreductase, alpha subunit: GSN03_10395; nitrate reductase / nitrite oxidoreductase, beta subunit: narH; nitrate reductase gamma subunit: narI.
  Carbamoyl phosphate => Carbamate. ATP + Carbamate <=> ADP + Carbamoyl phosphate (R01395, EC 2.7.2.2). Catalysed by carbamate kinase: arcC (GSN03_02025).
  Ammonia => L-Glutamine. ATP + L-Glutamate + Ammonia <=> ADP + Orthophosphate + L-Glutamine (R00253, EC 6.3.1.2). Catalysed by glutamine synthetase: glnA (GSN03_17415).
  L-Glutamate <=> Ammonia. L-Glutamate + NAD+ + H2O <=> 2-Oxoglutarate + Ammonia + NADH + H+ (R00243, EC 1.4.1.2). Catalysed by glutamate dehydrogenase: GSN03_06860, gudB (GSN03_07550).
  L-Glutamate <=> Ammonia. L-Glutamate + NADP+ + H2O <=> 2-Oxoglutarate + Ammonia + NADPH + H+ (R00248, EC 1.4.1.13). Catalysed by glutamate synthase (NADPH) large chain: GSN03_02775.
  L-Glutamine => L-Glutamate. 2 L-Glutamate + NADP+ <=> L-Glutamine + 2-Oxoglutarate + NADPH + H+ (R00114, EC 1.4.1.13). Catalysed by glutamate synthase (NADPH) large chain: GSN03_02775.
  CO2 => HCO3-. HCO3- + H+ <=> CO2 + H2O (R10092, EC 4.2.1.1). Catalysed by carbonic anhydrase: GSN03_22865, GSN03_24310; carbonic anhydrase: GSN03_22650.
  HCO3- + Cyanate => Carbamate. Cyanate + H+ + HCO3- <=> CO2 + Carbamate (R03546, EC 4.2.1.104). Catalysed by cyanate lyase: cynS (GSN03_24315).
  Hydroxylamine => Ammonia. Ammonia + NAD+ + H2O <=> Hydroxylamine + NADH + H+ (R00143, EC 1.7.99.1). Catalysed by hydroxylamine reductase: hcp (GSN03_16240).
  2-Nitropropane => Nitrite. Ethylnitronate + Oxygen + Reduced FMN <=> Acetaldehyde + Nitrite + FMN + H2O (R00025, EC 1.13.12.16). Catalysed by nitronate monooxygenase: GSN03_06950.

Other genes on the map:
  narK (GSN03_10445): nitrate transporter NarK [K02575]

This pathway is Nitrogen metabolism - Bacillus nitratireducens.
KEGG pathway bnt00910
Class: Metabolism > Energy metabolism

The biological process of the nitrogen cycle is a complex interplay among different microorganisms catalyzing different reactions, where nitrogen is found in various oxidation states ranging from +5 in nitrate to -3 in ammonia. The core nitrogen cycle involves four reduction pathways and two oxidation pathways. Nitrogen fixation is the process of reducing atmospheric molecular nitrogen to ammonia, a biologically useful reduced form incorporated into amino acids and other vital compounds. The ability of fixing atmospheric nitrogen by the nitrogenase enzyme complex is present in restricted prokaryotes (diazotrophs). The other reduction pathways are assimilatory nitrate reduction and dissimilatory nitrate reduction both for conversion to ammonia, and denitrification. Denitrification is a respiration in which nitrate or nitrite is reduced as a terminal electron acceptor under low oxygen or anoxic conditions, producing gaseous nitrogen compounds (N2, NO and N2O) to the atmosphere. The two oxidation pathways are nitrification and anaerobic ammonium oxidation (anammox). Nitrification is the oxidation of ammonia (NH3) with oxygen into nitrite followed by the oxidation of nitrite into nitrate. The first step is performed by ammonia-oxidizing microorganisms (e.g., Nitrosomonas and Nitrosococcus) and the second step by nitrite-oxidizing microorganisms (e.g., Nitrobacter). Anammox is a biochemical process of oxidizing ammonium (NH4+) into dinitrogen gas (N2) using nitrite as an electron acceptor. It occurs in the anammoxosome, a membrane bound compartment inside the cytoplasm, of anammox bacteria (e.g., Planctomycetes).
